Organism: Chenopodium quinoa
Source: MapMan bin assignment (MapMan store resource 546)

Genes assigned to this bin (2):
- aur62005808-ra
- aur62032798-ra

MapMan bin: Phytohormone action > signalling peptides > NCRP (non-cysteine-rich-peptide) category > PSY-peptide activity > PSY precursor polypeptide
Identifier: 11.10.1.13.1
Parent bin: Phytohormone action > signalling peptides > NCRP (non-cysteine-rich-peptide) category > PSY-peptide activity
